Pathway: Quorum sensing - Yersinia aleksiciae
KEGG pathway yak02024
Organism: Yersinia aleksiciae (Prokaryotes > Bacteria > Enterobacteria > Yersinia)
Genes are placed on KEGG's reference pathway by orthology. The organism may not use every step.
Class: Cellular Processes > Cellular community - prokaryotes

Quorum sensing (QS) is a regulatory system that allows bacteria to share information about cell density and adjust gene expression accordingly. All QS bacteria produce and release chemical signal molecules called autoinducers (AIs) that increase in concentration as a function of cell density. The most commonly studied AIs belong to one of the following three categories: acylated homoserine lactones, also referred to as AI-1, used by Gram-negative bacteria; peptide signals, used by Gram-positive bacteria; and AI-2, used by both Gram-negative and Gram-positive bacteria. QS can be divided into at least 4 steps: production of AIs by the bacterial cell; release of AIs, either actively or passively, into the surrounding environment; recognition of AIs by specific receptors; and leading to changes in gene regulation once they exceed a threshold concentration. The processes controlled by QS include virulence, competence, conjugation, antibiotic production, motility, sporulation, and biofilm formation.

Interactions and regulation (reference wiring, genes placed by orthology):
- Key: -> activation, -| inhibition, => induced expression, =| repressed expression, --- binding, -+- dissociation, ..> indirect effect, -/- lost interaction, ... state change.
- ACZ76_03910 [glrK] -> ACZ76_03900 [glrR] (phosphorylation)
- ACZ76_03900 [glrR] =| ACZ76_01370 [fusK]; ACZ76_01365 [fusR] (indirect effect)
- ACZ76_13390 [luxS] is linked to R-THMF (relation type not given)
- R-THMF is linked to ACZ76_11845 [lsrR] (relation type not given)
- ACZ76_11845 [lsrR] =| ACZ76_11840 [lsrA]; ACZ76_11825 [lsrB]; ACZ76_11835 [lsrC]; ACZ76_11830 [lsrD]; ACZ76_11820 [lsrF]; ACZ76_11815 [lsrG]; ACZ76_11850 [lsrK]; ACZ76_11845 [lsrR]
- ACZ76_01370 [fusK] -> ACZ76_01365 [fusR] (phosphorylation)
- ACZ76_16870 [expI] is linked to ACZ76_16865 [expR] via N-(3-Oxohexanoyl)-L-homoserine lactone/N-(3-Oxooctanoyl)homoserine lactone
- ACZ76_16865 [expR] => ACZ76_16870 [expI]; ACZ76_16865 [expR]; ACZ76_09480 [pel]
- ACZ76_16865 [expR] =| ACZ76_16865 [expR]
- ACZ76_09330 [rpfF] is linked to ACZ76_09335 [gmr] via cis-2-Dodecenoic acid
- ACZ76_07915 [crp] => ACZ76_07225 [zur]

Genes:
- ACZ76_13390: S-ribosylhomocysteinase [K07173; EC 4.4.1.21]
- hfq (ACZ76_11140): RNA-binding protein Hfq [K03666]
- ACZ76_13445: phospho-2-dehydro-3-deoxyheptonate aldolase [K01626; EC 2.5.1.54]
- ACZ76_15355: phospho-2-dehydro-3-deoxyheptonate aldolase [K01626; EC 2.5.1.54]
- ACZ76_03910: histidine kinase [K07711; EC 2.7.13.3]
- ACZ76_03900: response regulator GlrR [K07715]
- ACZ76_01165: transcriptional regulator [K02403]
- ACZ76_01160: transcriptional regulator [K02402]
- ACZ76_15130: transcriptional regulator [K07667]
- ACZ76_01370: histidine kinase [K20263; EC 2.7.13.3]
- ACZ76_01365: transcriptional regulator [K20264]
- ACZ76_11825: autoinducer 2-binding protein lsrB [K10555]
- ACZ76_11835: ABC transporter permease [K10556]
- ACZ76_11830: autoinducer 2 import system permease LsrD [K10557]
- ACZ76_11840: ABC transporter ATP-binding protein [K10558]
- ACZ76_11850: autoinducer kinase [K11216; EC 2.7.1.189]
- ACZ76_11845: transcriptional regulator LsrR [K11531]
- ACZ76_11820: autoinducer 2 aldolase [K08321; EC 2.3.1.245]
- ACZ76_11815: autoinducer-2 (AI-2) modifying protein LsrG [K11530; EC 5.3.1.32]
- ACZ76_15625: protein RhiA [K20268]
- ACZ76_10365: leucine ABC transporter substrate-binding protein [K01999]
- ACZ76_10370: branched-chain amino acid transporter permease subunit LivH [K01997]
- livM (ACZ76_10375): leucine/isoleucine/valine transporter permease subunit [K01998]
- livG (ACZ76_10380): leucine/isoleucine/valine transporter ATP-binding subunit [K01995]
- livF (ACZ76_10385): leucine/isoleucine/valine transporter ATP-binding subunit [K01996]
- ACZ76_16870: acyl-homoserine-lactone synthase [K22956; EC 2.3.1.184]
- ACZ76_16865: LuxR family transcriptional regulator [K19734]
- ACZ76_09480: pectate lyase [K01728; EC 4.2.2.2]
- ACZ76_09330: enoyl-CoA hydratase [K13816]
- ACZ76_09335: RNase II stability modulator [K14051; EC 3.1.4.52]
- ACZ76_12400: long-chain fatty acid--CoA ligase [K01897; EC 6.2.1.3]
- ACZ76_07915: Crp/Fnr family transcriptional regulator [K10914]
- ACZ76_07225: zinc uptake transcriptional repressor [K09823]
- ACZ76_13200: hypothetical protein [K20331; EC 2.1.1.349]
- ACZ76_16160: SAM-dependent methyltransferase [K20331; EC 2.1.1.349]
- ribD (ACZ76_13890): 5-amino-6-(5-phosphoribosylamino)uracil reductase [K11752; EC 3.5.4.26, 1.1.1.193]
- ACZ76_11715: ABC transporter substrate-binding protein [K02035]
- ACZ76_13130: ABC transporter substrate-binding protein [K02035]
- ACZ76_04330: nickel ABC transporter substrate-binding protein [K02035]
- ACZ76_11710: peptide ABC transporter permease [K02033]
- ACZ76_13135: ABC transporter permease [K02033]
- ACZ76_04325: peptide ABC transporter permease [K02033]
- ACZ76_11705: peptide ABC transporter permease [K02034]
- ACZ76_13140: D-ala-D-ala transporter subunit [K02034]
- ACZ76_04320: peptide ABC transporter permease [K02034]
- ACZ76_11700: peptide ABC transporter ATP-binding protein [K02031]
- ACZ76_13145: peptide ABC transporter ATP-binding protein [K02031]
- ACZ76_04315: peptide ABC transporter ATP-binding protein [K02031]
- ACZ76_04310: nickel ABC transporter ATP-binding protein [K02032]
- ACZ76_11695: peptide ABC transporter ATP-binding protein [K02032]
- ACZ76_13150: peptide ABC transporter ATP-binding protein [K02032]
- ACZ76_08865: membrane protein insertase [K03217]
- secE (ACZ76_07505): preprotein translocase subunit SecE [K03073]
- secG (ACZ76_11450): preprotein translocase subunit SecG [K03075]
- secY (ACZ76_07670): preprotein translocase subunit SecY [K03076]
- yajC (ACZ76_13860): preprotein translocase subunit YajC [K03210]
- secA (ACZ76_12515): preprotein translocase subunit SecA [K03070; EC 7.4.2.8]
- ACZ76_10340: cell division protein FtsY [K03110]
- ACZ76_09585: preprotein translocase subunit SecB [K03071]
- ACZ76_13405: signal recognition particle [K03106; EC 3.6.5.4]

Compounds on the reference map, across all species:
Oxygen; Orthophosphate; Sulfate; Succinate semialdehyde; 4-Aminobutanoate; L-Noradrenaline; L-Adrenaline; L-Fucose; N-Butyryl-L-homoserine lactone; N-(3-Oxooctanoyl)homoserine lactone; N-Heptanoylhomoserine lactone; N-(3-Hydroxy-7-cis-tetradecenoyl)homoserine lactone; 2-Heptyl-3-hydroxy-quinolone; AI-2; 3',5'-Cyclic diGMP; CAI-1; N-Acyl-L-homoserine lactone; cis-11-Methyl-2-dodecenoic acid; 2-Heptyl-4(1H)-quinolone; N-(4-Coumaroyl)-L-homoserine lactone; (4S)-4-Hydroxy-5-phosphooxypentane-2,3-dione; N-(3-Hydroxybutanoyl)-L-homoserine lactone; N-Hexanoyl-L-homoserine lactone; N-(3-Oxohexanoyl)-L-homoserine lactone; N-Octanoyl-L-homoserine lactone; N-3-Hydroxyoctanoyl-L-homoserine lactone; N-3-Oxo-dodecanoyl-L-homoserine lactone; cis-2-Dodecenoic acid; AIP-1; CSP; CSP; Blp; SHP2; SHP3; cCF10; iCF10; cAD1; iAD1; ComX pheromone; PhrA pentapeptide; PhrC pentapeptide; PhrE pentapeptide; PhrF pentapeptide; PhrG pentapeptide; PhrH pentapeptide; PhrK pentapeptide; NprX peptide; PapR peptide; AIP-2; AIP-3; AIP-4; AgrD peptide; AgrD1 peptide; GBAP; R-THMF

Related pathways:
- Flagellar assembly
